Organism: Ostreococcus lucimarinus
Source: MapMan bin assignment (Mercator4 X4, Ensembl Plants 39)

Genes assigned to this bin (1):
- OSTLU_14633 (predicted protein)

MapMan bin: RNA processing > RNA modification > methylthiolation > tRNA methylthiotransferase
Identifier: 16.7.5.1
Parent bin: RNA processing > RNA modification > methylthiolation
